MapMan bin: Nutrient uptake > metal homeostasis > iron > regulation > iron-binding sensor (HRZ/BRUTUS)
Species: Dioscorea dumetorum
Database: MapMan bin assignment (PLAZA 5.0)
Identifier: 25.4.2.1.1
Parent bin: Nutrient uptake > metal homeostasis > iron > regulation

Genes assigned to this bin (2):
- DDU295G0008
- DDU512G0405
